# Quorum sensing - Altererythrobacter sp. B11
KEGG pathway alb02024
Organism: Altererythrobacter sp. B11 (Prokaryotes > Bacteria > Alphaproteobacteria > Altererythrobacter)
The steps and any description are KEGG's general ones. This genome's genes are matched to them by orthology.
Class: Cellular Processes > Cellular community - prokaryotes

Quorum sensing (QS) is a regulatory system that allows bacteria to share information about cell density and adjust gene expression accordingly. All QS bacteria produce and release chemical signal molecules called autoinducers (AIs) that increase in concentration as a function of cell density. The most commonly studied AIs belong to one of the following three categories: acylated homoserine lactones, also referred to as AI-1, used by Gram-negative bacteria; peptide signals, used by Gram-positive bacteria; and AI-2, used by both Gram-negative and Gram-positive bacteria. QS can be divided into at least 4 steps: production of AIs by the bacterial cell; release of AIs, either actively or passively, into the surrounding environment; recognition of AIs by specific receptors; and leading to changes in gene regulation once they exceed a threshold concentration. The processes controlled by QS include virulence, competence, conjugation, antibiotic production, motility, sporulation, and biofilm formation.

## Interactions and regulation (reference wiring, genes placed by orthology)
Key: -> activation, -| inhibition, => induced expression, =| repressed expression, --- binding, -+- dissociation, ..> indirect effect, -/- lost interaction, ... state change.
AEB_P0440 [qseC] -> AEB_P0439 [qseB]; AEB_P2582 [kdpE] (phosphorylation)

## Genes
AEB_P2271: RNA-binding protein Hfq [K03666]
AEB_P2172: anthranilate synthase component I [K01657; EC 4.1.3.27]
AEB_P2171: glutamine amidotransferase [K01658; EC 4.1.3.27]
AEB_P1473: 3-deoxy-7-phosphoheptulonate synthase [K01626; EC 2.5.1.54]
AEB_P0164: phenazine biosynthesis protein PhzF [K06998; EC 5.3.3.17]
AEB_P0440: sensor histidine kinase [K07645; EC 2.7.13.3]
AEB_P0439: DNA-binding response regulator [K07666]
AEB_P2582: DNA-binding response regulator [K07667]
AEB_P0424: P-type conjugative transfer ATPase TrbB [K20527; EC 7.4.2.8]
AEB_P0845: P-type conjugative transfer ATPase TrbB [K20527; EC 7.4.2.8]
AEB_P0425: conjugal transfer protein TrbC [K20528]
AEB_P0846: conjugal transfer protein TrbC [K20528]
AEB_P0426: conjugal transfer protein [K20529]
AEB_P0847: conjugal transfer protein [K20529]
AEB_P0427: conjugal transfer protein TrbE [K20530; EC 7.4.2.8]
AEB_P0848: conjugal transfer protein TrbE [K20530; EC 7.4.2.8]
AEB_P0428: conjugal transfer protein TrbJ [K20266]
AEB_P0849: conjugal transfer protein TrbJ [K20266]
AEB_P0430: conjugal transfer protein TrbL [K07344]
AEB_P0851: conjugal transfer protein TrbL [K07344]
AEB_P0431: conjugal transfer protein TrbF [K20531]
AEB_P0852: conjugal transfer protein TrbF [K20531]
AEB_P0432: P-type conjugative transfer protein TrbG [K20532]
AEB_P0853: P-type conjugative transfer protein TrbG [K20532]
AEB_P0433: conjugal transfer protein TraI [K20533]
AEB_P0854: conjugal transfer protein TraI [K20533]
AEB_P0622: AMP-dependent synthetase [K01897; EC 6.2.1.3]
AEB_P0382: Fur family transcriptional regulator [K09823]
AEB_P1106: bifunctional diaminohydroxyphosphoribosylaminopyrimidine deaminase/5-amino-6-(5-phosphoribosylamino)uracil reductase [K11752; EC 3.5.4.26, 1.1.1.193]
AEB_P1162: transporter [K18139]
AEB_P0751: conserved hypothetical protein [K02035]
AEB_P0014: membrane protein insertase YidC [K03217]
AEB_P1003: preprotein translocase subunit SecE [K03073]
AEB_P2175: preprotein translocase subunit SecG [K03075]
AEB_P1645: preprotein translocase subunit SecY [K03076]
AEB_P2803: preprotein translocase subunit YajC [K03210]
AEB_P2014: preprotein translocase subunit SecA [K03070; EC 7.4.2.8]
AEB_P2747: signal recognition particle-docking protein FtsY [K03110]
AEB_P3577: preprotein translocase subunit SecB [K03071]
AEB_P1555: signal recognition particle protein [K03106; EC 3.6.5.4]
AEB_P1101: phospholipase C, phosphocholine-specific [K01114; EC 3.1.4.3]

## Compounds on the reference map, across all species
Oxygen; Orthophosphate; Sulfate; Succinate semialdehyde; 4-Aminobutanoate; L-Noradrenaline; L-Adrenaline; L-Fucose; N-Butyryl-L-homoserine lactone; N-(3-Oxooctanoyl)homoserine lactone; N-Heptanoylhomoserine lactone; N-(3-Hydroxy-7-cis-tetradecenoyl)homoserine lactone; 2-Heptyl-3-hydroxy-quinolone; AI-2; 3',5'-Cyclic diGMP; CAI-1; N-Acyl-L-homoserine lactone; cis-11-Methyl-2-dodecenoic acid; 2-Heptyl-4(1H)-quinolone; N-(4-Coumaroyl)-L-homoserine lactone; (4S)-4-Hydroxy-5-phosphooxypentane-2,3-dione; N-(3-Hydroxybutanoyl)-L-homoserine lactone; N-Hexanoyl-L-homoserine lactone; N-(3-Oxohexanoyl)-L-homoserine lactone; N-Octanoyl-L-homoserine lactone; N-3-Hydroxyoctanoyl-L-homoserine lactone; N-3-Oxo-dodecanoyl-L-homoserine lactone; cis-2-Dodecenoic acid; AIP-1; CSP; CSP; Blp; SHP2; SHP3; cCF10; iCF10; cAD1; iAD1; ComX pheromone; PhrA pentapeptide; PhrC pentapeptide; PhrE pentapeptide; PhrF pentapeptide; PhrG pentapeptide; PhrH pentapeptide; PhrK pentapeptide; NprX peptide; PapR peptide; AIP-2; AIP-3; AIP-4; AgrD peptide; AgrD1 peptide; GBAP; R-THMF

## Related pathways
Phenazine biosynthesis; Flagellar assembly
